Ribosome - Phocoena phocoena (harbor porpoise)
KEGG pathway pphc03010
Organism: Phocoena phocoena (harbor porpoise) (Eukaryotes > Animals > Mammals > Artiodactyla)
Derived from the reference map by orthology, which does not show that the pathway is active here.
Only part of this genome's gene assignments is listed here.
Class: Genetic Information Processing > Translation

## Genes
* 136141962: 18S ribosomal RNA [K01979]
* MRPL1 (136123557): large subunit ribosomal protein L1 [K02863]
* MRPL10 (136138853): large subunit ribosomal protein L10 [K02864]
* RPL10A (136129378): large subunit ribosomal protein L10Ae [K02865]
* RPL10L (136118692): large subunit ribosomal protein L10e [K02866]
* RPL10 (136142344): large subunit ribosomal protein L10e [K02866]
* MRPL11 (136127224): large subunit ribosomal protein L11 [K02867]
* 136121705: large subunit ribosomal protein L11e [K02868]
* RPL11 (136122201): large subunit ribosomal protein L11e [K02868]
* 136120949: large ribosomal subunit protein uL11-like [K02870]
* RPL13A (136140575): large subunit ribosomal protein L13Ae [K02872]
* RPL13 (136140614): large subunit ribosomal protein L13e [K02873]
* MRPL14 (136128760): large subunit ribosomal protein L14 [K02874]
* RPL14 (136128875): large subunit ribosomal protein L14e [K02875]
* 136122870: large subunit ribosomal protein L15 [K02876]
* MRPL15 (136137179): large subunit ribosomal protein L15 [K02876]
* MRPL16 (136127192): large subunit ribosomal protein L16 [K02878]
* MRPL17 (136127250): large subunit ribosomal protein L17 [K02879]
* MRPL18 (136132307): large subunit ribosomal protein L18 [K02881]
* RPL18A (136120743): large subunit ribosomal protein L18Ae [K02882]
* RPL18 (136140536): large subunit ribosomal protein L18e [K02883]
* RPL19 (136138107): large subunit ribosomal protein L19e [K02885]
* MRPL20 (136134585): large subunit ribosomal protein L20 [K02887]
* MRPL21 (136127317): large subunit ribosomal protein L21 [K02888]
* MRPL22 (136121107): large subunit ribosomal protein L22 [K02890]
* 136133043: large ribosomal subunit protein eL22-like [K02891]
* 136135180: ribosomal protein eL22-like [K02891]
* 136135203: LOW QUALITY PROTEIN: ribosomal protein eL22-like 1 [K02891]
* MRPL23 (136127286): large subunit ribosomal protein L23 [K02892]
* 136124451: large subunit ribosomal protein L23Ae [K02893]
* RPL23A (136138139): large subunit ribosomal protein L23Ae [K02893]
* 136121032: large ribosomal subunit protein uL14-like [K02894]
* MRPL24 (136127987): large subunit ribosomal protein L24 [K02895]
* RSL24D1 (136118730): large subunit ribosomal protein L24e [K02896]
* RPL24 (136122726): large subunit ribosomal protein L24e [K02896]
* RPL26L1 (136120709): large subunit ribosomal protein L26e [K02898]
* RPL26 (136138168): large subunit ribosomal protein L26e [K02898]
* MRPL27 (136138843): large subunit ribosomal protein L27 [K02899]
* 136135053: large subunit ribosomal protein L27e [K02901]
* RPL27 (136138511): large subunit ribosomal protein L27e [K02901]
* MRPL28 (136135227): large subunit ribosomal protein L28 [K02902]
* RPL28 (136141500): large subunit ribosomal protein L28e [K02903]
* RPL29 (136129347): large subunit ribosomal protein L29e [K02905]
* MRPL3 (136122481): large subunit ribosomal protein L3 [K02906]
* MRPL30 (136134062): large subunit ribosomal protein L30 [K02907]
* RPL30 (136137204): large subunit ribosomal protein L30e [K02908]
* MRPL32 (136128405): large subunit ribosomal protein L32 [K02911]
* RPL32 (136129327): large ribosomal subunit protein eL32 [K02912]
* 136135486: large ribosomal subunit protein eL32-like [K02912]
* MRPL33 (136133699): large subunit ribosomal protein L33 [K02913]
* MRPL34 (136121563): large subunit ribosomal protein L34 [K02914]
* RPL34 (136123442): large subunit ribosomal protein L34e [K02915]
* 136139032: large subunit ribosomal protein L34e [K02915]
* MRPL35 (136133498): large subunit ribosomal protein L35 [K02916]
* RPL35A (136122506): large subunit ribosomal protein L35Ae [K02917]
* RPL35 (136124594): large subunit ribosomal protein L35e [K02918]
* MRPL36 (136121621): large subunit ribosomal protein L36 [K02919]
* RPL37 (136120784): large subunit ribosomal protein L37e [K02922]
* RPL38 (136138383): large subunit ribosomal protein L38e [K02923]
* 136128091: large subunit ribosomal protein L3e [K02925]
* RPL3 (136131185): large subunit ribosomal protein L3e [K02925]
* RPL3L (136134483): large subunit ribosomal protein L3e [K02925]
* RPL36AL (136118879): ribosomal protein eL42-like [K02929]
* 136131126: large ribosomal subunit protein eL42-like [K02929]
* 136134005: large ribosomal subunit protein eL42-like [K02929]
* RPL4 (136118489): large subunit ribosomal protein L4e [K02930]
* RPL6 (136132676): large subunit ribosomal protein L6e [K02934]
* MRPL12 (136138099): large subunit ribosomal protein L7/L12 [K02935]
* RPL7A (136124329): large subunit ribosomal protein L7Ae [K02936]
* RPL7 (136136975): large subunit ribosomal protein L7e [K02937]
* RPL8 (136137051): large subunit ribosomal protein L8e [K02938]
* MRPL9 (136134841): large subunit ribosomal protein L9 [K02939]
* 136122383: large subunit ribosomal protein L9e [K02940]
* RPL9 (136123366): large subunit ribosomal protein L9e [K02940]
* RPLP0 (136132944): large subunit ribosomal protein LP0 [K02941]
* RPLP2 (136126690): large subunit ribosomal protein LP2 [K02943]
* 136129353: small subunit ribosomal protein S10e [K02947]
* RPS10 (136130040): small subunit ribosomal protein S10e [K02947]
* MRPS11 (136119038): small subunit ribosomal protein S11 [K02948]
* RPS11 (136140628): small subunit ribosomal protein S11e [K02949]
* MRPS12 (136141414): small subunit ribosomal protein S12 [K02950]
* RPS13 (136126351): small subunit ribosomal protein S13e [K02953]
* 136143718: small subunit ribosomal protein S13e [K02953]
* MRPS14 (136134795): small subunit ribosomal protein S14 [K02954]
* RPS14 (136120489): small subunit ribosomal protein S14e [K02955]
* MRPS15 (136135977): small subunit ribosomal protein S15 [K02956]
* 136137359: small subunit ribosomal protein S15 [K02956]
* RPS15 (136120465): small subunit ribosomal protein S15e [K02958]
* MRPS16 (136136587): small subunit ribosomal protein S16 [K02959]
* RPS16 (136140516): small subunit ribosomal protein S16e [K02960]
* MRPS17 (136135589): small subunit ribosomal protein S17 [K02961]
* RPS17 (136118573): small subunit ribosomal protein S17e [K02962]
* MRPS18C (136123792): small subunit ribosomal protein S18 [K02963]
* MRPS18A (136129468): small subunit ribosomal protein S18 [K02963]
* 136137814: small subunit ribosomal protein S18 [K02963]
* RPS18 (136129087): small ribosomal subunit protein uS13 [K02964]
* 136135237: small subunit ribosomal protein S19e [K02966]
* RPS19 (136140423): small subunit ribosomal protein S19e [K02966]
* MRPS2 (136124838): small subunit ribosomal protein S2 [K02967]
* MRPS21 (136137251): small subunit ribosomal protein S21 [K02970]
* RPS21 (136135506): small subunit ribosomal protein S21e [K02971]
* RPS23 (136119894): small ribosomal subunit protein uS12 [K02973]
* 136123609: small ribosomal subunit protein uS12-like [K02973]
* 136142839: small ribosomal subunit protein uS12-like [K02973]
* RPS24 (136136164): small subunit ribosomal protein S24e [K02974]
* 136134569: small ribosomal subunit protein eS26-like [K02976]
* 136132889: small ribosomal subunit protein eS27-like [K02978]
* 136134999: small ribosomal subunit protein eS27-like [K02978]
* RPS28 (136121529): small subunit ribosomal protein S28e [K02979]
* 136137690: small ribosomal subunit protein uS14 [K02980]
* RPS2 (136134675): small subunit ribosomal protein S2e [K02981]
* RPS3A (136123109): small ribosomal subunit protein eS1 [K02984]
* RPS3 (136126393): small ribosomal subunit protein uS3 [K02985]
* MRPS5 (136134033): small subunit ribosomal protein S5 [K02988]
* 136132327: small subunit ribosomal protein S5e [K02989]
* RPS5 (136140728): small subunit ribosomal protein S5e [K02989]
* MRPS6 (136122913): small subunit ribosomal protein S6 [K02990]
* MRPS7 (136138078): small subunit ribosomal protein S7 [K02992]
* RPS8 (136123884): small subunit ribosomal protein S8e [K02995]
* MRPS9 (136133914): small subunit ribosomal protein S9 [K02996]
* RPS9 (136141495): small subunit ribosomal protein S9e [K02997]
* RPSA (136129441): small subunit ribosomal protein SAe [K02998]
* 136142207: small subunit ribosomal protein SAe [K02998]
* RACK1 (136121644): guanine nucleotide-binding protein subunit beta-2-like 1 protein [K14753]
* 136130660: guanine nucleotide-binding protein subunit beta-2-like 1 protein [K14753]
* AURKAIP1 (136133707): aurora kinase A-interacting protein (small subunit ribosomal protein S38) [K16830]
* MRPS22 (136122597): small subunit ribosomal protein S22 [K17401]
* MRPS23 (136138774): small subunit ribosomal protein S23 [K17402]
* MRPS24 (136128116): small subunit ribosomal protein S24 [K17403]
* MRPS25 (136129866): small subunit ribosomal protein S25 [K17404]
* MRPS26 (136135200): small subunit ribosomal protein S26 [K17405]
* MRPS27 (136120177): small subunit ribosomal protein S27 [K17406]
* MRPS28 (136137347): small subunit ribosomal protein S28 [K17407]
* DAP3 (136129486): small subunit ribosomal protein S29 [K17408]
* MRPS30 (136121117): small subunit ribosomal protein S30 [K17409]
* MRPS31 (136137710): small subunit ribosomal protein S31 [K17410]
* MRPS33 (136128567): small subunit ribosomal protein S33 [K17411]
* MRPS34 (136135263): small subunit ribosomal protein S34 [K17412]
* MRPS35 (136130783): small subunit ribosomal protein S35 [K17413]
* KGD4 (136121335): small subunit ribosomal protein S36 [K17414]
* MRPL37 (136134575): large subunit ribosomal protein L37 [K17418]
* MRPL38 (136138621): large subunit ribosomal protein L38 [K17419]
* MRPL39 (136122352): large subunit ribosomal protein L39 [K17420]
* MRPL41 (136124969): large subunit ribosomal protein L41 [K17422]
* MRPL42 (136131211): large subunit ribosomal protein L42 [K17423]
* MRPL43 (136136135): large subunit ribosomal protein L43 [K17424]
* MRPL44 (136125853): large subunit ribosomal protein L44 [K17425; EC 3.1.26.-]
* MRPL46 (136119207): large subunit ribosomal protein L46 [K17427]
* MRPL47 (136122666): large subunit ribosomal protein L47 [K17428]
* MRPL49 (136127242): large subunit ribosomal protein L49 [K17430]
* MRPL50 (136124817): large subunit ribosomal protein L50 [K17431]
* MRPL51 (136131473): large subunit ribosomal protein L51 [K17432]
* MRPL54 (136121611): large subunit ribosomal protein L54 [K17435]
* MRPL55 (136120937): large subunit ribosomal protein L55 [K17436]
* PTCD3 (136133779): pentatricopeptide repeat domain-containing protein 3 (small subunit ribosomal protein S39) [K17659]
